Organism: Solimonas terrae. Proteins placed by automatic annotation (unreviewed entries).

Member: tRNA (guanine(46)-N(7))-methyltransferase (EC 2.1.1.33). Genes: trmB (G7Y85_17910, A0A6M2BVI1)
  guanosine(46) in tRNA + S-adenosyl-L-methionine = N(7)-methylguanosine(46) in tRNA + S-adenosyl-L-homocysteine [RHEA:42708]

Pathway: N(7)-methylguanine-tRNA biosynthesis (trna modification) in Solimonas terrae.
